Nitrate reduction (assimilation) in Aureimonas pseudogalii

Class: Nitrogen metabolism. Proteins placed by automatic annotation (unreviewed entries).

Other members. Genes: GGR04_003874 (A0A7W6MLP8)
